Bacterial chemotaxis - Mariprofundus aestuarium
KEGG pathway maes02030
Organism: Mariprofundus aestuarium (Prokaryotes > Bacteria > other Pseudomonadota > Mariprofundus)
Genes are placed on KEGG's reference pathway by orthology. The organism may not use every step.
Class: Cellular Processes > Cell motility

Interactions and regulation (reference wiring, genes placed by orthology):
- Key: -> activation, -| inhibition, => induced expression, =| repressed expression, --- binding, -+- dissociation, ..> indirect effect, -/- lost interaction, ... state change.
- Ga0123461_0096 [cheA] -> Ga0123461_0100 [cheY] group (Ga0123461_0100 [cheY], Ga0123461_0104 [cheY], Ga0123461_0762 [cheY], Ga0123461_1689 [cheY]); Ga0123461_0101 [cheB] (phosphorylation)
- Ga0123461_0101 [cheB] -> Ga0123461_0098 [mcp]/Ga0123461_0099 [mcp]/Ga0123461_0125 [mcp]; Ga0123461_0507 [aer]/Ga0123461_0974 [aer] (demethylation, inhibition)
- Ga0123461_0507 [aer]/Ga0123461_0974 [aer] -> the complex of Ga0123461_0097 [cheW] + Ga0123461_0096 [cheA]
- Ga0123461_0098 [mcp]/Ga0123461_0099 [mcp]/Ga0123461_0125 [mcp] -> the complex of Ga0123461_0097 [cheW] + Ga0123461_0096 [cheA]
- Ga0123461_0100 [cheY] group ..> the complex of Ga0123461_0117 [fliN] + Ga0123461_0116 [fliM] + Ga0123461_0130 [fliG]
- the complex of Ga0123461_0117 [fliN] + Ga0123461_0116 [fliM] + Ga0123461_0130 [fliG] ..> the complex of Ga0123461_0112 [motA]/Ga0123461_0139 [motA] + Ga0123461_0113 [motB]/Ga0123461_0114 [motB]/Ga0123461_0140 [motB]
- Ga0123461_0102 [cheR]/Ga0123461_2193 [cheR] -> Ga0123461_0098 [mcp]/Ga0123461_0099 [mcp]/Ga0123461_0125 [mcp]; Ga0123461_0507 [aer]/Ga0123461_0974 [aer] (methylation, inhibition)
- Ga0123461_0103 [cheX] -| Ga0123461_0100 [cheY] group (dephosphorylation)
- Ga0123461_0117 [fliN] -| Ga0123461_0100 [cheY] group (dephosphorylation)

Genes:
- Ga0123461_0098: Methyl-accepting chemotaxis protein [K03406]
- Ga0123461_0099: Methyl-accepting chemotaxis protein [K03406]
- Ga0123461_0125: Methyl-accepting chemotaxis protein [K03406]
- Ga0123461_0507: methyl-accepting chemotaxis sensory transducer with Pas/Pac sensor [K03776]
- Ga0123461_0974: methyl-accepting chemotaxis sensory transducer with Pas/Pac sensor [K03776]
- Ga0123461_0096: two-component system, chemotaxis family, sensor kinase CheA [K03407; EC 2.7.13.3]
- Ga0123461_0097: CheW protein [K03408]
- Ga0123461_0100: two-component system, chemotaxis family, response regulator CheY [K03413]
- Ga0123461_0104: two-component system, chemotaxis family, response regulator CheY [K03413]
- Ga0123461_0762: Response regulator receiver domain-containing protein [K03413]
- Ga0123461_1689: Response regulator receiver domain-containing protein [K03413]
- Ga0123461_0103: Chemotaxis phosphatase CheX [K03409]
- Ga0123461_0101: response regulator receiver modulated CheB methylesterase [K03412; EC 3.1.1.61, 3.5.1.44]
- Ga0123461_0102: MCP methyltransferase, CheR-type [K00575; EC 2.1.1.80]
- Ga0123461_2193: chemotaxis protein methyltransferase CheR [K00575; EC 2.1.1.80]
- Ga0123461_0130: flagellar motor switch protein FliG [K02410]
- Ga0123461_0116: flagellar motor switch protein FliM [K02416]
- Ga0123461_0117: flagellar motor switch protein FliN/FliY [K02417]
- Ga0123461_0112: chemotaxis protein MotA [K02556]
- Ga0123461_0139: chemotaxis protein MotA [K02556]
- Ga0123461_0113: Flagellar motor protein MotB [K02557]
- Ga0123461_0114: chemotaxis protein MotB [K02557]
- Ga0123461_0140: chemotaxis protein MotB [K02557]
